Organism: Oryza sativa ssp. indica
Source: MapMan bin assignment (PLAZA 5.0)

Component COP1 (1):
OsR498G0204846000.01

Regulator component SPA (2):
OsR498G0101926500.01, OsR498G0511371600.01

MapMan bin: External stimuli response > light > red/far red light > substrate adaptor module of CUL4-DDB1 ubiquitin ligase complex
Identifier: 26.1.1.3
Parent bin: External stimuli response > light > red/far red light
Child terms with annotated genes: External stimuli response > light > red/far red light > substrate adaptor module of CUL4-DDB1 ubiquitin ligase complex > component COP1 (1); External stimuli response > light > red/far red light > substrate adaptor module of CUL4-DDB1 ubiquitin ligase complex > regulator component SPA (2)
